1359168.3 (emmamglass/ProbioticsAndWomensHealth): Exchange and demand reactions
Organism: Orientia chuto str. Dubai
55 reactions.

Boundary reactions, extracellular, both ways: L-Valine; Cl-; Fe2+; Mn2+; L-Leucine; Riboflavin; Citrulline; L-Cysteine; L-Glutamate; Thiamin; Ca2+; 3-Oxalomalate; D-Fructose; Mg; PAN; L-Histidine; K+; L-Threonine; Nicotinamide; Na+; L-Proline; Deoxyadenosine; PQQH2; L-Alanine; D-Ribose; N2; Deoxyuridine; Phosphate; Pyridoxol; L-Methionine; Nitrate; L-Phenylalanine; Folate; L-Tryptophan; L-Tyrosine; Trithionate; Oxaloacetate; BIOT; Guanosine; L-Asparagine; Co2+; GLCN; Nitrite; H+; Ubiquinol-8; H2O; L-Arginine; L-Aspartate; L-Glutamine; Glycine; L-Isoleucine; L-Lysine; L-Serine; D-Glucose.
Boundary reactions, cytosol, leaves the system: Biomass.